1795832.3 (emmamglass/ProbioticsAndWomensHealth): Histidine metabolism
Organism: Eikenella halliae
4 reactions and 4 genes.
The model file names no subsystems; reactions are grouped by the subsystem or pathway that their identifiers have in BiGG, VMH, KEGG or MetaCyc, so a group may be only a fragment of its pathway.
Gene identifiers with a prefix, such as vff:VITFI_CDS0187, appear to be sequence matches in KEGG and can belong to other species.

1. Phosphoribosyl-Atp Pyrophosphatase, EC 3.6.1.31
   Phosphoribosyl-ATP + H2O → Phosphoribosyl-AMP + PPi + 2 H+  (cytosol)
   Genes: vff:VITFI_CDS0187

2. 1-(5-phospho-D-ribosyl)-AMP 1,6-hydrolase, EC 3.5.4.19
   H2O + Phosphoribosyl-AMP ⇌ phosphoribosylformiminoaicar-phosphate  (cytosol)
   Genes: vff:VITFI_CDS0187

3. Imidazole acetaldehyde:NAD+ oxidoreductase, EC 1.2.1.3
   Imidazole acetaldehyde + H2O + NAD ⇌ 4-Imidazoleacetate + NADH + 2 H+  (cytosol)
   Genes: ecor:SAMEA4412678_1070 or sld:T261_0279

4. GLUTAMIDOTRANS-RXN, EC 2.4.2.-, 4.1.3.-, 4.3.2.10
   phosphoribulosylformimino-AICAR-phosphate + L-Glutamine → D-erythro-imidazol-glycerol-phosphate + L-Glutamate + H+ + AICAR  (cytosol)
   Genes: rsy:RSUY_05230